Phytohormone action > brassinosteroid > conjugation and degradation > brassinosteroid hydroxylase (CYP72B)
Beta vulgaris, MapMan bin assignment (PLAZA 5.0)

Identifier: 11.3.3.2
Parent bin: Phytohormone action > brassinosteroid > conjugation and degradation

Genes assigned to this bin (1):
- EL10Ac9g21947
